EMBL GEMs Rickettsia conorii str Malish 7, a genome-scale metabolic model of Rickettsia conorii str Malish 7: subsystems with one or two reactions
The model file names no subsystems; reactions are grouped by the subsystem or pathway that their identifiers have in BiGG, VMH, KEGG or MetaCyc, so a group may be only a fragment of its pathway.

Aminosugars metabolism
1. Phosphoacetylglucosamine mutase, EC 5.4.2.3
   N-Acetyl-D-glucosamine 6-phosphate <-> N-Acetyl-D-glucosamine 1-phosphate  (cytosol)

Nucleotides
1. Adenylate kinase (d form)
   DAMP + DATP <-> 2 DADP  (cytosol)
   Genes: WP_010977577.1

TCA cycle
1. Pyruvate dehydrogenase (dihydrolipoamide dehydrogenase) reversible, EC 1.8.1.4
   NAD+ + Dihydrolipoamide -> H+ + NADH + Lipoamide  (cytosol)
   Genes: WP_010977314.1
2. Oxoglutarate dehydrogenase (lipoamide), EC 1.2.4.2
   2-Oxoglutarate + H+ + Lipoamide <-> CO2 + S Succinyldihydrolipoamide  (cytosol)
   Genes: WP_010976891.1

Alanine and Aspartate Metabolism
1. Alanine racemase, EC 5.1.1.1
   L-Alanine <-> D-Alanine  (cytosol)
   Genes: WP_010976808.1
2. Aspartate transaminase, EC 2.6.1.1
   2-Oxoglutarate + L-Aspartate <-> L-Glutamate + Oxaloacetate  (cytosol)
   Genes: WP_010976800.1

ATP-driven transport
1. L-arginine transport via ABC system, EC 3.6.3.21
   ATP [cytosol] + H2O [cytosol] + L-Arginine [extracellular space] -> ADP [cytosol] + L-Arginine [cytosol] + H+ [cytosol] + Phosphate [cytosol]
   Genes: WP_004996648.1 and WP_010976861.1 and WP_010977895.1
2. L-lysine transport via ABC system, EC 3.6.3.21
   ATP [cytosol] + H2O [cytosol] + L-Lysine [extracellular space] -> ADP [cytosol] + H+ [cytosol] + L-Lysine [cytosol] + Phosphate [cytosol]

Aromatic Compound degradation
1. Benzoylsuccinyl-CoA thiolase
   CoA + 4 H+ + O-Succinylbenzoyl-CoA <-> Succinyl-CoA + Benzoyl-CoA  (cytosol)
2. Succinyl:benzoate CoA transferase
   4 H+ + Succinyl-CoA + Benzoate <-> Succinate + Benzoyl-CoA  (cytosol)

Secondary transporters
1. Chorismate transport inout via proton symport
   H+ [extracellular space] + Chorismate [extracellular space] <-> Chorismate [cytosol] + H+ [cytosol]

Vitamins and Cofactor Biosynthesis
1. Oxygen Independent coproporphyrinogen-III oxidase
   2 S-Adenosyl-L-methionine + Coproporphyrinogen III + 2 NADPH + 2 Ferredoxin (oxidized form 4:2) -> 2 CO2 + 2 5'-Deoxyadenosine + 2 H+ + 2 L-Methionine + 2 NADP+ + Protoporphyrinogen IX + 2 Ferredoxin (reduced form 4:2)  (cytosol)
   Genes: WP_010976884.1

Glycine, serine and threonine metabolism
1. L-cysteine, EC 4.2.1.22
   Hydrogen sulfide + L-Serine -> L-Cysteine + H2O  (cytosol)
2. Dihydrolipoamide dehydrogenase
   NAD+ + Dihydrolipoyl carrier protein LarG -> H+ + NADH + Lipoyl carrier protein LarG  (cytosol)

Methionine Metabolism
1. Methionine adenosyltransferase, EC 2.5.1.6
   ATP + H2O + L-Methionine -> S-Adenosyl-L-methionine + Phosphate + Diphosphate  (cytosol)
   Genes: WP_041471747.1
2. Cytosine 5 methyltransferase, EC 2.1.1.37
   S-Adenosyl-L-methionine + Cytosine <-> S-Adenosyl-L-homocysteine + H+ + 5-Methylcytosine  (cytosol)

Purine metabolism
1. Deoxyadenosine kinase, EC 2.7.1.76
   ATP + Deoxyadenosine -> ADP + DAMP + H+  (cytosol)
2. Deoxyguanosine kinase, EC 2.7.1.113, 2.7.1.145, 2.7.1.74
   ATP + Deoxyguanosine -> ADP + DGMP + H+  (cytosol)

Pyrimidine metabolism
1. DCTP deaminase, EC 3.5.4.13
   CTP + H+ + H2O -> Ammonium + UTP  (cytosol)
   Genes: WP_004996797.1
2. Thymidylate synthase (FAD dependent), EC 2.1.1.148
   DUMP + H+ + 5,10-Methylenetetrahydrofolate + NADPH -> DTMP + NADP+ + 5,6,7,8-Tetrahydrofolate  (cytosol)
   Genes: WP_004996155.1

Lysine biosynthesis
1. Dihydrodipicolinate reductase (NADH) reversible, EC 1.3.1.26
   2,3-Dihydrodipicolinate + H+ + NADH <-> NAD+ + 2,3,4,5-Tetrahydrodipicolinate  (cytosol)
   Genes: WP_012150406.1

Galactose metabolism
1. Beta-glucuronidase (tryptophanyl)
   H2O + Tryptophanyl-beta-D-glucuronide -> D-Glucuronate + H+ + L-Tryptophan  (cytosol)
2. Glucuronosyltransferase (tryptophanyl)
   L-Tryptophan + UDP-D-glucuronate <-> UDP + Tryptophanyl-beta-D-glucuronide  (cytosol)

Glutamate metabolism
1. Glutamine synthetase, EC 6.3.1.2
   ATP + L-Glutamate + Ammonium -> ADP + L-Glutamine + H+ + Phosphate  (cytosol)
   Genes: WP_010977295.1
2. Glutamate dehydrogenase  NAD, EC 1.4.1.4
   L-Glutamate + H2O + NAD+ -> 2-Oxoglutarate + H+ + NADH + Ammonium  (cytosol)
   Genes: WP_010977742.1

Glyoxylate and dicarboxylate metabolism
1. Glyoxylate dehydrogenase, EC 1.2.3.5
   Glyoxylate + H2O + O2 -> H+ + Hydrogen peroxide + Oxalate  (cytosol)
   Genes: WP_010977362.1

Butanoate metabolism
1. HCO3 equilibration reaction, EC 4.2.1.1
   CO2 + H2O <-> H+ + Bicarbonate  (cytosol)
   Genes: none (spontaneous)

Citrate cycle (TCA cycle)
1. Isocitrate dehydrogenase (NAD), EC 1.1.1.41
   Isocitrate + NAD+ <-> 2-Oxoglutarate + CO2 + NADH  (cytosol)
   Genes: WP_010977008.1

Channel-type facilitator
1. Potassium transport out via proton antiport
   Potassium [cytosol] + H+ [extracellular space] -> H+ [cytosol] + Potassium [extracellular space]
   Genes: WP_010977037.1

Anaplerotic Pathway
1. Lactate dehydrogenase
   Menaquinol 8 + 2 Pyruvate + Dihydrolipoyl carrier protein LarG <-> 2 D-Lactate + Menaquinone 8 + Lipoyl carrier protein LarG  (cytosol)

Carbohydrates and related molecules
1. Methyl cis aconitase
   2-Methylcitrate <-> Methylisocitrate  (cytosol)

Anaplerotic Reactions
1. Malic enzyme (NADP), EC 1.1.1.40
   L-Malate + NADP+ -> CO2 + NADPH + Pyruvate  (cytosol)
   Genes: WP_010977146.1
2. Inorganic diphosphatase, EC 3.6.1.1
   H2O + Diphosphate -> H+ + 2 Phosphate  (cytosol)
   Genes: WP_004998013.1 or WP_010977400.1

Polyprenyl Metabolism
1. 2C-methyl-D-erythritol 2,4 cyclodiphosphate dehydratase
   2-C-methyl-D-erythritol 2,4-cyclodiphosphate + H+ -> 1-hydroxy-2-methyl-2-(E)-butenyl 4-diphosphate + H2O  (cytosol)

Biomass and maintenance functions
1. Nucleoside-triphosphatase (ATP), EC 3.6.4.9
   ATP + H2O -> ADP + H+ + Phosphate  (cytosol)
   Genes: WP_010976753.1 or WP_010976896.1
2. ATP maintenance requirement, EC 3.6.1.15, 3.6.1.3, 3.6.1.5
   ATP + H2O -> ADP + H+ + Phosphate  (cytosol)
   Genes: none (spontaneous)

Nitrite metabolism
1. NTRARz
   Nitrate + Reduced thioredoxin -> H2O + Nitrite + Oxidized thioredoxin  (cytosol)
   Genes: WP_012150652.1

Nitrogen metabolism
1. Nitrite Reductase (Menaquinole-8, periplasm)
   3 Menaquinol 8 [cytosol] + 2 H+ [periplasm] + Nitrite [periplasm] -> 3 Menaquinone 8 [cytosol] + 2 H2O [periplasm] + Ammonium [periplasm]

Central Metabolism
1. 3-oxoacid CoA-transferase (Succinyl-CoA: acetoacetate), EC 2.8.3.5
   Acetoacetate + Succinyl-CoA -> Acetoacetyl-CoA + Succinate  (cytosol)
   Genes: WP_081420722.1 or (WP_010977507.1 and WP_081420722.1)
2. Pyruvate,phosphate dikinase., EC 2.7.9.1
   ATP + Phosphate + Pyruvate -> AMP + H+ + Phosphoenolpyruvate + Diphosphate  (cytosol)
   Genes: WP_041471726.1

Photorespiration/Glyoxylate Degredation
1. Oxalate decarboxylase, EC 4.1.1.2
   H+ + Oxalate -> CO2 + Formate  (cytosol)

Folate biosynthesis
1. PABB, EC 2.6.1.85
   Chorismate + Ammonium -> 4-amino-4-deoxychorismate + H2O  (cytosol)

Propanoate metabolism
1. Propionyl-CoA carboxylase, EC 6.4.1.3
   ATP + Bicarbonate + Propanoyl-CoA -> ADP + H+ + (S)-Methylmalonyl-CoA + Phosphate  (cytosol)
   Genes: WP_010977556.1

Histidine metabolism
1. Phosphoribosylpyrophosphate synthetase, EC 2.7.6.1
   ATP + Alpha-D-Ribose 5-phosphate <-> AMP + H+ + 5-Phospho-alpha-D-ribose 1-diphosphate  (cytosol)
   Genes: WP_010976805.1 or WP_010976806.1 or WP_081420737.1

Pentose and glucuronate interconversions
1. RBK Dr, EC 2.7.1.16, 2.7.1.47
   ATP + D-Ribulose -> ADP + H+ + D-Ribulose 5-phosphate  (cytosol)

Pentose phosphate pathway
1. Ribose-5-phosphate isomerase, EC 5.3.1.6
   Alpha-D-Ribose 5-phosphate <-> D-Ribulose 5-phosphate  (cytosol)
   Genes: WP_010977056.1
2. Ribulose 5-phosphate 3-epimerase, EC 5.1.3.1
   D-Ribulose 5-phosphate <-> D-Xylulose 5-phosphate  (cytosol)

Arginine and proline metabolism
1. Succinate-semialdehyde dehydrogenase (NAD), EC 1.2.1.24
   H2O + NAD+ + Succinic semialdehyde -> 2 H+ + NADH + Succinate  (cytosol)
   Genes: WP_010977250.1
2. Succinate-semialdehyde dehydrogenase (NADP), EC 1.2.1.79
   H2O + NADP+ + Succinic semialdehyde -> 2 H+ + NADPH + Succinate  (cytosol)
   Genes: WP_010977250.1

Oxidoreduction of electron transfer metabolites
1. Succinyl-coA reductase (NADPH), EC 1.2.1.76
   H+ + NADPH + Succinyl-CoA <-> CoA + NADP+ + Succinic semialdehyde  (cytosol)
   Genes: WP_010977250.1

Sulfur metabolism
1. Sulfite reductase (ferredoxin dependent)
   8 H+ + Sulfite + 3 Ferredoxin (reduced form 4:2) -> 3 H2O + Hydrogen sulfide + 3 Ferredoxin (oxidized form 4:2)  (cytosol)

Lipopolysaccharide biosynthesis
1. DTDP-4-dehydrorhamnose reductase, EC 1.1.1.133
   DTDP-L-rhamnose + NADP+ <-> DTDP-4-dehydro-6-deoxy-L-mannose + H+ + NADPH  (cytosol)

Cofactor and Prosthetic Group Metabolism
1. Hydrogen peroxide reductase (thioredoxin), EC 1.11.1.16
   Hydrogen peroxide + Reduced thioredoxin -> 2 H2O + Oxidized thioredoxin  (cytosol)
   Genes: WP_004997015.1 and WP_010977667.1

Glycine, serine, alanine, and threonine metabolism
1. L-allo-Threonine Aldolase, EC 4.1.2.5
   L-Allo-threonine -> Acetaldehyde + Glycine  (cytosol)
   Genes: WP_010977717.1
2. Threonine aldolase, EC 4.1.2.5
   L-Threonine -> Acetaldehyde + Glycine  (cytosol)
   Genes: WP_010977717.1

Aminosugar metabolism
1. UDP-N-acetyl-D-glucosamine 2-epimerase (Hydrolysis), EC 5.1.3.7
   H2O + UDP-N-acetyl-D-glucosamine -> N-Acetyl-D-mannosamine + H+ + UDP  (cytosol)
   Genes: WP_010977102.1